2029117.3 (emmamglass/ProbioticsAndWomensHealth): Glycine, serine and threonine metabolism
Organism: Vandammella animalimorsus
28 reactions and 33 genes.
The model file names no subsystems; reactions are grouped by the subsystem or pathway that their identifiers have in BiGG, VMH, KEGG or MetaCyc, so a group may be only a fragment of its pathway.
The model names genes by KEGG entries, such as eex:EZJ17_08315. These are probably homologs, not this organism's own genes.

reaction | equation | compartment | EC | gene rule | PMID
ATP:L-homoserine O-phosphotransferase | L-Homoserine + ATP => O-Phospho-L-homoserine + ADP + H+ | cytosol | 2.7.1.39 | eex:EZJ17_08315 or hsw:Hsw_PA0101 or lih:L63ED372_00711 | -
O-Phospho-L-homoserine phospho-lyase (adding water) | H2O + O-Phospho-L-homoserine => Phosphate + L-Threonine | cytosol | 4.2.3.1, 4.2.99.2 | otk:C6570_08545 | -
L-serine dehydratase | L-Threonine => NH3 + 2-Oxobutyrate | cytosol | 4.3.1.19 | reu:Reut_C6117 or hyc:E5678_12495 or adn:Alide_3896 | -
Creatine amidinohydrolase | Creatine + H2O => Urea + Sarcosine | cytosol | 3.5.3.3 | djj:COP05_06865 | -
SARCOX-RXN | H2O + O2 + Sarcosine => H2O2 + Glycine + Formaldehyde | cytosol | 1.5.3.1 | ipo:Ilyop_0469 | -
5,10-Methylenetetrahydrofolate:glycine hydroxymethyltransferase | L-Serine + Tetrahydrofolate <=> H2O + Glycine + 5-10-Methylenetetrahydrofolate | cytosol | 2.1.2.1 | simp:C6571_01165 or aji:C0Z10_10315 | -
Glycine-Cleavage Complex (Lipoylprotein), Mitochondrial | Glycine + H+ + Lipoylprotein <=> S-Aminomethyldihydrolipoylprotein + CO2 | cytosol | 1.4.4.2 | cke:B5M06_16055 | -
S-Aminomethyldihydrolipoylprotein:(6S)-Tetrahydrofolate Aminomethyltransferase (Ammonia-Forming) | Tetrahydrofolate + S-Aminomethyldihydrolipoylprotein <=> NH3 + 5-10-Methylenetetrahydrofolate + Dihydrolipolprotein | cytosol | 2.1.2.10 | age:AA314_08926 | -
dihydrolipoylprotein:NAD+ oxidoreductase | Dihydrolipolprotein + NAD <=> Lipoylprotein + NADH + H+ | cytosol | 1.8.1.4 | otk:C6570_11205 or ack:C380_10915 or pcq:PcP3B5_36010 | -
Glycine Transaminase | L-Glutamate + Glyoxalate <=> 2-Oxoglutarate + Glycine | cytosol | 2.6.1.4, 2.6.1.44 | dia:Dtpsy_0414 | -
3Php Transaminase | phosphoserine + 2-Oxoglutarate <=> 3-Phosphonooxypyruvate + L-Glutamate | cytosol | 2.6.1.52 | aaa:Acav_1974 | -
Phosphoglycerate Dehydrogenase | NAD + 3-Phosphoglycerate <=> NADH + H+ + 3-Phosphonooxypyruvate | cytosol | 1.1.1.95 | oto:ADJ79_10740 | -
Serine--Glyoxylate Aminotransferase | Glyoxalate + L-Serine <=> Hydroxypyruvate + Glycine | cytosol | 2.6.1.45 | dia:Dtpsy_0414 | -
Serine--Pyruvate Aminotransferase | Pyruvate + L-Serine <=> L-Alanine + Hydroxypyruvate | cytosol | 2.6.1.51 | dia:Dtpsy_0414 | -
D-Serine Ammonia-Lyase | D-Serine => NH3 + Pyruvate | cytosol | 4.3.1.18 | kle:AO703_02715 | -
R09800 | Ectoine + H2O <=> (2S)-2-acetamido-4-aminobutanoate | cytosol | 3.5.4.44 | htq:FRZ44_35360 | -
N2-acetyl-L-2,4-diaminobutanoate amidohydrolase | (2S)-2-acetamido-4-aminobutanoate + H2O <=> L-2,4-Diaminobutyrate + Acetate | cytosol | 3.5.1.-, 3.5.1.125 | daa:AKL17_0185 | -
L-O-Phosphoserine phosphohydrolase | H2O + phosphoserine => Phosphate + L-Serine | cytosol | 3.1.3.3 | acra:BSY15_4137 | -
L-Serine Ammonia-Lyase | L-Serine => NH3 + Pyruvate | cytosol | 4.2.1.13, 4.3.1.17, 4.3.1.19 | reu:Reut_C6117 or hyc:E5678_12495 or adn:Alide_3896 | -
Cdp-Diacylglycerol:L-Serine 3-Phosphatidyltransferase | L-Serine + CDP-diacylglycerol <=> ps_BS + CMP + H+ | cytosol | 2.7.8.8 | vbo:CKY39_19090 | -
Tryptophan Synthase | L-Serine + Indoleglycerol phosphate <=> H2O + L-Tryptophan + Glyceraldehyde3-phosphate | cytosol | 4.2.1.20 | oto:ADJ79_01735 or otk:C6570_13190 or pstu:UIB01_13335 | -
choline,reduced-ferredoxin:oxygen oxidoreductase | Choline + O2 + 2 H+ + 2 Reducedferredoxin <=> 2 H2O + Betaine aldehyde + 2 Oxidizedferredoxin | cytosol | 1.14.15.7 | aav:Aave_2012 | -
Betaine-Aldehyde Dehydrogenase | Betaine aldehyde + H2O + NAD <=> BET + NADH + 2 H+ | cytosol | 1.2.1.8 | boj:CBF45_01125 | -
P-Cumic Alcohol:Nadp+ Oxidoreductase | H2O + NADP + Betaine aldehyde <=> NADPH + 2 H+ + BET | cytosol | 1.2.1.8 | boj:CBF45_01125 | -
Aspartate Kinase | ATP + L-Aspartate <=> ADP + 4-Phospho-L-aspartate | cytosol | 2.7.2.4 | cke:B5M06_00945 | -
Aspartate-Semialdehyde Dehydrogenase | 4-Phospho-L-aspartate + NADPH + H+ <=> NADP + Phosphate + L-Aspartate4-semialdehyde | cytosol | 1.2.1.11 | hyn:F9K07_09630 or kci:CKCE_0405 | -
Homoserine Dehydrogenase | NAD + L-Homoserine <=> NADH + H+ + L-Aspartate4-semialdehyde | cytosol | 1.1.1.3 | dih:G7047_01510 | -
Homoserine Dehydrogenase | NADP + L-Homoserine <=> NADPH + H+ + L-Aspartate4-semialdehyde | cytosol | 1.1.1.3 | dih:G7047_01510 | -